Pathway: Protein export - Laccaria bicolor
KEGG pathway lbc03060
Organism: Laccaria bicolor (Eukaryotes > Fungi > Basidiomycetes > Agaricomycetes)
Derived from the reference map by orthology, which does not show that the pathway is active here.
Class: Genetic Information Processing > Folding, sorting and degradation

[Genes]
LACBIDRAFT_318848: hypothetical protein [K03217]
LACBIDRAFT_244818: hypothetical protein [K03106; EC 3.6.5.4]
LACBIDRAFT_312758: hypothetical protein [K10956]
LACBIDRAFT_318251: hypothetical protein [K09481]
LACBIDRAFT_170758: hypothetical protein [K07342]
LACBIDRAFT_303889: hypothetical protein [K09540]
LACBIDRAFT_189966: hypothetical protein [K09490; EC 5.6.1.10]
LACBIDRAFT_190151: hypothetical protein [K09490; EC 5.6.1.10]
LACBIDRAFT_312570: hypothetical protein [K03104]
LACBIDRAFT_298278: hypothetical protein [K03108]
LACBIDRAFT_301844: hypothetical protein [K03107]
LACBIDRAFT_310134: hypothetical protein [K03105]
LACBIDRAFT_316059: hypothetical protein [K13431]
LACBIDRAFT_295266: hypothetical protein [K12272]
LACBIDRAFT_227937: hypothetical protein [K01551; EC 7.3.2.7, 7.3.-.-]
LACBIDRAFT_295122: hypothetical protein [K23387]
LACBIDRAFT_294351: hypothetical protein [K23388]
LACBIDRAFT_246680: hypothetical protein [K22384]
LACBIDRAFT_297879: hypothetical protein [K22386]
LACBIDRAFT_148798: hypothetical protein [K27164]
LACBIDRAFT_185202: PHO88-related membrane protein [K27165]
LACBIDRAFT_302259: hypothetical protein [K12946; EC 3.4.-.-]
LACBIDRAFT_297591: hypothetical protein [K12947; EC 3.4.-.-]
LACBIDRAFT_297110: hypothetical protein [K12948; EC 3.4.-.-]
LACBIDRAFT_184000: hypothetical protein [K13280; EC 3.4.21.89]
LACBIDRAFT_247942: hypothetical protein [K13280; EC 3.4.21.89]
LACBIDRAFT_242895: hypothetical protein [K09647; EC 3.4.21.-]
LACBIDRAFT_183002: hypothetical protein [K09648; EC 3.4.21.-]
